Organism: Roseibium aggregatum. Proteins placed by automatic annotation (unreviewed entries).

Sub-pathway: glutathione from L-cysteine and L-glutamate
Step 2 of 2: glutathione synthase (EC 6.3.2.3). Genes: gshB_2 (LAL4801_05023, A0A0M6YA18)
  gamma-L-glutamyl-L-cysteine + glycine + ATP = glutathione + ADP + phosphate + H(+) [RHEA:13557]

Pathway: glutathione biosynthesis (sulfur metabolism) in Roseibium aggregatum.
